One subsystem of AGORA2 Enterococcus faecium ERR2221309, a genome-scale metabolic model of Enterococcus faecium ERR2221309, version 2.01: 5 reactions and 5 genes.

1. Hydroxymethylglutaryl CoA synthase, EC 2.3.3.10
   CoA + H+ + Hydroxymethylglutaryl-CoA <-> Acetoacetyl-CoA + Acetyl-CoA + H2O  (cytosol)
   Genes: ERR2221309.contigs.RAST.CDS.1629
   MetaNetX MNXR100660

2. Mevalonate Kinase (ATP) Cytosol
   ATP + (R)-mevalonate -> (R)-5-phosphonatomevalonate(3-) + ADP + H+  (cytosol)
   Genes: ERR2221309.contigs.RAST.CDS.2258
   MetaNetX MNXR3507

3. Phosphomevalonate Kinase, Cytosol
   (R)-5-phosphonatomevalonate(3-) + ATP -> (R)-5-Diphosphomevalonate + ADP  (cytosol)
   Genes: ERR2221309.contigs.RAST.CDS.2260
   MetaNetX MNXR69766

4. Diphosphomevalonate Decarboxylase, Cytosol
   (R)-5-Diphosphomevalonate + ATP -> ADP + CO2 + Isopentenyl diphosphate + phosphate  (cytosol)
   Genes: ERR2221309.contigs.RAST.CDS.2259
   MetaNetX MNXR68753

5. Isopentenyl-Diphosphate D-Isomerase, EC 5.3.3.2
   Isopentenyl diphosphate <-> Dimethylallyl diphosphate  (cytosol)
   Genes: ERR2221309.contigs.RAST.CDS.2261
   Rhea 23287; KEGG R01123; MetaNetX MNXR100796

Genes: ERR2221309.contigs.RAST.CDS.2259, ERR2221309.contigs.RAST.CDS.1629, ERR2221309.contigs.RAST.CDS.2261, ERR2221309.contigs.RAST.CDS.2258, ERR2221309.contigs.RAST.CDS.2260

Subsystem: Squalene and cholesterol synthesis